Phenylalanine degradation III

Organism: Olea europaea
Source: Plant Reactome R-OEU-1119267; GO: L-phenylalanine catabolic process (GO:0006559)

Inferred computationally, by protein orthology, from the curated rice pathway; names of forms and residue numbers follow that pathway's proteins.

Parent pathway: Amino acid catabolism

Steps (the source gives no order):

Reaction 1: Conversion of L-Phe into phenylpyruvate utilizing 2-oxo-glutarate
Inputs: L-Phe + 2OG
Outputs: L-Glu + phenylpyruvate
Compartment: cytosol
Where:
  L-Phe = L-phenylalanine zwitterion
  2OG = 2-oxoglutarate(2-)
  L-Glu = L-glutamate(1-)
  phenylpyruvate = keto-phenylpyruvic acid

Reaction 2: Conversion of cytosolic phenylacetaldehyde into phenylethanol
Inputs: Phenylacetaldehyde + NADH
Outputs: NAD+ + 2-phenylethanol
Compartment: cytosol
Enzyme or catalyst: Homologues of ADH, alcohol dehydrogenase (NAD+) activity (EC 1.1.1.1)
Where:
  Homologues of ADH = any of OE9A089865, OE9A005189, OE9A113101, OE9A084150

Members (4): OE9A005189, OE9A084150, OE9A089865, OE9A113101